Pathway: Lipoic acid metabolism - Acinetobacter bereziniae
KEGG pathway aber00785
Organism: Acinetobacter bereziniae (Prokaryotes > Bacteria > other Gammaproteobacteria > Acinetobacter)
Genes are placed on KEGG's reference pathway by orthology. The organism may not use every step.
Class: Metabolism > Metabolism of cofactors and vitamins

[Pyruvate oxidation, pyruvate => acetyl-CoA (module M00307, complete in this genome)]
Step 1: Pyruvate + Thiamin diphosphate => 2-(alpha-Hydroxyethyl)thiamine diphosphate. Pyruvate + Thiamin diphosphate <=> 2-(alpha-Hydroxyethyl)thiamine diphosphate + CO2 (R00014, EC 1.2.4.1). Catalysed by pyruvate dehydrogenase E1 component: BSR55_20325.
Step 2: 2-(alpha-Hydroxyethyl)thiamine diphosphate + Enzyme N6-(lipoyl)lysine <=> [Dihydrolipoyllysine-residue acetyltransferase] S-acetyldihydrolipoyllysine + Thiamin diphosphate (R03270, EC 1.2.4.1). Catalysed by pyruvate dehydrogenase E1 component: BSR55_20325.
Step 3: [Dihydrolipoyllysine-residue acetyltransferase] S-acetyldihydrolipoyllysine => Acetyl-CoA + Enzyme N6-(dihydrolipoyl)lysine. Acetyl-CoA + Enzyme N6-(dihydrolipoyl)lysine <=> CoA + [Dihydrolipoyllysine-residue acetyltransferase] S-acetyldihydrolipoyllysine (R02569, EC 2.3.1.12). Catalysed by pyruvate dehydrogenase E2 component (dihydrolipoyllysine-residue acetyltransferase): BSR55_16340, BSR55_20320.
- Alternative to steps 1-3: Pyruvate => Acetyl-CoA. Pyruvate + CoA + NAD+ <=> Acetyl-CoA + CO2 + NADH + H+ (R00209, EC 1.2.1.104). Catalysed by pyruvate dehydrogenase E1 component: BSR55_20325; dihydrolipoyl dehydrogenase: BSR55_15470, BSR55_16335, BSR55_17875; pyruvate dehydrogenase E2 component (dihydrolipoyllysine-residue acetyltransferase): BSR55_16340, BSR55_20320.
Step 4: Enzyme N6-(dihydrolipoyl)lysine <=> Enzyme N6-(lipoyl)lysine. Enzyme N6-(dihydrolipoyl)lysine + NAD+ <=> Enzyme N6-(lipoyl)lysine + NADH + H+ (R07618, EC 1.8.1.4). Catalysed by dihydrolipoyl dehydrogenase: BSR55_15470, BSR55_16335, BSR55_17875.

[Lipoic acid biosynthesis, plants and bacteria, octanoyl-ACP => dihydrolipoyl-E2/H (module M00881, complete in this genome)]
Step 1: Octanoyl-[acp] => [Lipoyl-carrier protein E2]-N6-octanoyl-L-lysine. Octanoyl-[acp] + Lipoyl-carrier protein E2 <=> [Lipoyl-carrier protein E2]-N6-octanoyl-L-lysine + Acyl-carrier protein (R12427, EC 2.3.1.181). Catalysed by lipoyl(octanoyl) transferase: BSR55_05010.
Step 2: [Lipoyl-carrier protein E2]-N6-octanoyl-L-lysine => Enzyme N6-(dihydrolipoyl)lysine. [Lipoyl-carrier protein E2]-N6-octanoyl-L-lysine + [Fe-S] cluster scaffold protein carrying a [4Fe-4S]2+ cluster + 2 S-Adenosyl-L-methionine + 2 Reduced [2Fe-2S] ferredoxin + 8 H+ <=> Enzyme N6-(dihydrolipoyl)lysine + [Fe-S] cluster scaffold protein + 2 Hydrogen sulfide + 4 Fe2+ + 2 L-Methionine + 2 5'-Deoxyadenosine + 2 Oxidized [2Fe-2S] ferredoxin (R12423, EC 2.8.1.8). Catalysed by lipoyl synthase: BSR55_14945, BSR55_16355.
Step 3: From the substrate of step 1: Octanoyl-[acp] => [Glycine cleavage system H]-N6-octanoyl-L-lysine. Octanoyl-[acp] + Glycine cleavage system H <=> [Glycine cleavage system H]-N6-octanoyl-L-lysine + Acyl-carrier protein (R12428, EC 2.3.1.181). Catalysed by lipoyl(octanoyl) transferase: BSR55_05010.
Step 4: [Glycine cleavage system H]-N6-octanoyl-L-lysine => Dihydrolipoylprotein. [Glycine cleavage system H]-N6-octanoyl-L-lysine + [Fe-S] cluster scaffold protein carrying a [4Fe-4S]2+ cluster + 2 S-Adenosyl-L-methionine + 2 Reduced [2Fe-2S] ferredoxin + 8 H+ <=> Dihydrolipoylprotein + [Fe-S] cluster scaffold protein + 2 Hydrogen sulfide + 4 Fe2+ + 2 L-Methionine + 2 5'-Deoxyadenosine + 2 Oxidized [2Fe-2S] ferredoxin (R12424, EC 2.8.1.8). Catalysed by lipoyl synthase: BSR55_14945, BSR55_16355.

[Further reactions]
- Dihydrolipoylprotein <=> Lipoylprotein. Dihydrolipoylprotein + NAD+ <=> Lipoylprotein + NADH + H+ (R03815, EC 1.8.1.4). Catalysed by dihydrolipoyl dehydrogenase: BSR55_15470, BSR55_16335, BSR55_17875.
- 2-Oxoglutarate + Thiamin diphosphate => 3-Carboxy-1-hydroxypropyl-ThPP. 2-Oxoglutarate + Thiamin diphosphate <=> 3-Carboxy-1-hydroxypropyl-ThPP + CO2 (R00621, EC 1.2.4.2). Catalysed by 2-oxoglutarate dehydrogenase E1 component: BSR55_15480.
- 3-Carboxy-1-hydroxypropyl-ThPP + Enzyme N6-(lipoyl)lysine <=> [Dihydrolipoyllysine-residue succinyltransferase] S-succinyldihydrolipoyllysine + Thiamin diphosphate (R03316, EC 1.2.4.2). Catalysed by 2-oxoglutarate dehydrogenase E1 component: BSR55_15480.
- [Dihydrolipoyllysine-residue succinyltransferase] S-glutaryldihydrolipoyllysine => Enzyme N6-(dihydrolipoyl)lysine + Glutaryl-CoA. Glutaryl-CoA + Enzyme N6-(dihydrolipoyl)lysine <=> CoA + [Dihydrolipoyllysine-residue succinyltransferase] S-glutaryldihydrolipoyllysine (R02571, EC 2.3.1.61). Catalysed by 2-oxoglutarate dehydrogenase E2 component (dihydrolipoamide succinyltransferase): BSR55_15475.
- [Dihydrolipoyllysine-residue succinyltransferase] S-succinyldihydrolipoyllysine => Succinyl-CoA + Enzyme N6-(dihydrolipoyl)lysine. Succinyl-CoA + Enzyme N6-(dihydrolipoyl)lysine <=> CoA + [Dihydrolipoyllysine-residue succinyltransferase] S-succinyldihydrolipoyllysine (R02570, EC 2.3.1.61). Catalysed by 2-oxoglutarate dehydrogenase E2 component (dihydrolipoamide succinyltransferase): BSR55_15475.

[Other genes on the map]
- BSR55_11135: glycine cleavage system protein H [K02437]

[Compounds on the reference map, across all species]
CO2; Ammonia; Pyruvate; Acetyl-CoA; 2-Oxoglutarate; Glycine; Thiamin diphosphate; Succinyl-CoA; Tetrahydrofolate; 3-Methyl-2-oxobutanoic acid; 5,10-Methylenetetrahydrofolate; 4-Methyl-2-oxopentanoate; 2-Oxoadipate; Glutaryl-CoA; 2-Methylpropanoyl-CoA; (S)-3-Methyl-2-oxopentanoic acid; [Protein]-S8-aminomethyldihydrolipoyllysine; Octanoyl-CoA; Lipoylprotein; Dihydrolipoate; 3-Methylbutanoyl-CoA; Dihydrolipoylprotein; 2-(alpha-Hydroxyethyl)thiamine diphosphate; 3-Carboxy-1-hydroxypropyl-ThPP; Octanoyl-[acp]; [Dihydrolipoyllysine-residue succinyltransferase] S-glutaryldihydrolipoyllysine; Octanoic acid; Enzyme N6-(lipoyl)lysine; Enzyme N6-(dihydrolipoyl)lysine; 3-Methyl-1-hydroxybutyl-ThPP; [Dihydrolipoyllysine-residue (2-methylpropanoyl)transferase] S-(3-methylbutanoyl)dihydrolipoyllysine; 2-Methyl-1-hydroxypropyl-ThPP; [Dihydrolipoyllysine-residue (2-methylpropanoyl)transferase] S-(2-methylpropanoyl)dihydrolipoyllysine; 2-Methyl-1-hydroxybutyl-ThPP; [Dihydrolipoyllysine-residue (2-methylpropanoyl)transferase] S-(2-methylbutanoyl)dihydrolipoyllysine; (S)-2-Methylbutanoyl-CoA; Lipoyl-AMP; (R)-Lipoate; [Dihydrolipoyllysine-residue succinyltransferase] S-succinyldihydrolipoyllysine; [Dihydrolipoyllysine-residue acetyltransferase] S-acetyldihydrolipoyllysine; [Glycine cleavage system H]-N6-octanoyl-L-lysine; [Lipoyl-carrier protein E2]-N6-octanoyl-L-lysine; Dihydrolipoyl-AMP; 4-Carboxy-1-hydroxybutyryl-ThPP

[Modules complete in this genome]
- Pyruvate oxidation, pyruvate => acetyl-CoA (M00307)
- Lipoic acid biosynthesis, plants and bacteria, octanoyl-ACP => dihydrolipoyl-E2/H (M00881)

[Related pathways]
- Citrate cycle (TCA cycle); Fatty acid biosynthesis; Glycine, serine and threonine metabolism; Valine, leucine and isoleucine degradation; Lysine degradation; Pyruvate metabolism
